Organism: Actinomyces massiliensis F0489. Proteins placed by automatic annotation (unreviewed entries).

Sub-pathway: XMP from IMP
Step 1 of 1: IMP dehydrogenase (EC 1.1.1.205). Genes: guaB (HMPREF1318_2837, J0XEQ3)
  IMP + NAD(+) + H2O = XMP + NADH + H(+) [RHEA:11708]

Pathway: XMP biosynthesis via de novo pathway (purine metabolism) in Actinomyces massiliensis F0489.
